TRNA-queuosine biosynthesis in Levilactobacillus suantsaii

Class: tRNA modification. Proteins placed by automatic annotation (unreviewed entries).

Member: tRNA-guanosine(34) preQ1 transglycosylase (EC 2.4.2.29). Genes: tgt (DXH47_01205, A0A4Q0VL61)
  7-aminomethyl-7-carbaguanine + guanosine(34) in tRNA = 7-aminomethyl-7-carbaguanosine(34) in tRNA + guanine [RHEA:24104]
Member: S-adenosylmethionine:tRNA ribosyltransferase-isomerase (EC 2.4.99.17). Genes: queA (DXH47_01210, A0A4Q0VM89)
  7-aminomethyl-7-carbaguanosine(34) in tRNA + S-adenosyl-L-methionine = epoxyqueuosine(34) in tRNA + adenine + L-methionine + 2 H(+) [RHEA:32155]
